A KEGG organism pathway
Organism: Bradyrhizobium symbiodeficiens (Prokaryotes > Bacteria > Alphaproteobacteria > Bradyrhizobium)
Projected from a reference pathway through KEGG orthologs, so not all of it need apply to this organism.

Reaction sequence 1 (genes listed for only part of it)
(1) Acetyl-CoA => Pyruvate. 2 Reduced ferredoxin + Acetyl-CoA + CO2 + 2 H+ <=> 2 Oxidized ferredoxin + Pyruvate + CoA (R01196, EC 1.2.7.11). Catalysed by 2-oxoglutarate/2-oxoacid ferredoxin oxidoreductase subunit alpha: CIT39_24545; 2-oxoglutarate/2-oxoacid ferredoxin oxidoreductase subunit beta: CIT39_24550.
(2) Pyruvate => Phosphoenolpyruvate. ATP + Pyruvate + H2O <=> AMP + Phosphoenolpyruvate + Orthophosphate (R00199, EC 2.7.9.2). Catalysed by pyruvate, water dikinase: ppsA (CIT39_22955). Alternatively: ATP + Pyruvate + Orthophosphate <=> AMP + Phosphoenolpyruvate + Diphosphate (R00206, EC 2.7.9.1). Catalysed by pyruvate, orthophosphate dikinase: CIT39_05845, ppdK (CIT39_05975).
(3) Phosphoenolpyruvate => Oxaloacetate. Orthophosphate + Oxaloacetate <=> H2O + Phosphoenolpyruvate + CO2 (R00345, EC 4.1.1.31). Catalysed by phosphoenolpyruvate carboxylase: ppc (CIT39_08375).
(4) Oxaloacetate => (S)-Malate. (S)-Malate + NAD+ <=> Oxaloacetate + NADH + H+ (R00342, EC 1.1.1.37). Catalysed by malate dehydrogenase: mdh (CIT39_32195).
(5) (S)-Malate <=> Fumarate. (S)-Malate <=> Fumarate + H2O (R01082, EC 4.2.1.2). Catalysed by fumarate hydratase, class I: CIT39_20325; fumarate hydratase, class II: fumC (CIT39_23420).
(6) Fumarate <=> Succinate. Quinone + Succinate <=> Hydroquinone + Fumarate (R02164, EC 1.3.5.1). Catalysed by succinate dehydrogenase flavoprotein subunit: sdhA (CIT39_31885); succinate dehydrogenase iron-sulfur subunit: CIT39_31880; succinate dehydrogenase cytochrome b subunit: sdhC (CIT39_31895); succinate dehydrogenase membrane anchor subunit: sdhD (CIT39_31890).
(7) Succinate => Succinyl-CoA. ATP + Succinate + CoA <=> ADP + Orthophosphate + Succinyl-CoA (R00405, EC 6.2.1.5). Catalysed by succinyl-CoA synthetase alpha subunit: sucD (CIT39_32210); succinyl-CoA synthetase beta subunit: sucC (CIT39_32200).
(8) Succinyl-CoA => 2-Oxoglutarate. 2 Reduced ferredoxin + Succinyl-CoA + CO2 + 2 H+ <=> 2 Oxidized ferredoxin + 2-Oxoglutarate + CoA (R01197, EC 1.2.7.11, 1.2.7.3). Catalysed by 2-oxoglutarate/2-oxoacid ferredoxin oxidoreductase subunit alpha: CIT39_24545; 2-oxoglutarate/2-oxoacid ferredoxin oxidoreductase subunit beta: CIT39_24550.
(9) 2-Oxoglutarate => Isocitrate. Isocitrate + NADP+ <=> 2-Oxoglutarate + CO2 + NADPH + H+ (R00267, EC 1.1.1.42). Catalysed by isocitrate dehydrogenase: CIT39_20060.
(10) Isocitrate => cis-Aconitate. Isocitrate <=> cis-Aconitate + H2O (R01900, EC 4.2.1.3). Catalysed by aconitate hydratase: acnA (CIT39_32145).
(11) cis-Aconitate => Citrate. Citrate <=> cis-Aconitate + H2O (R01325, EC 4.2.1.3). Catalysed by aconitate hydratase: acnA.
(12) Citrate => (3S)-Citryl-CoA. Reaction R01322. No gene is listed for this step.
(13) (3S)-Citryl-CoA => Oxaloacetate + Acetyl-CoA. Reaction R00354. No gene is listed for this step.

Further reactions
Acetyl-CoA => Malonyl-CoA. ATP + Acetyl-CoA + HCO3- <=> ADP + Orthophosphate + Malonyl-CoA (R00742, EC 6.4.1.2). Catalysed by acetyl-CoA carboxylase, biotin carboxylase subunit: accC (CIT39_13230); acetyl-CoA carboxylase carboxyl transferase subunit alpha: CIT39_33245; acetyl-CoA carboxylase carboxyl transferase subunit beta: accD (CIT39_30745); acetyl-CoA carboxylase biotin carboxyl carrier protein: accB (CIT39_13235).
(S)-Methylmalonyl-CoA => (R)-Methylmalonyl-CoA. (R)-Methylmalonyl-CoA <=> (S)-Methylmalonyl-CoA (R02765, EC 5.1.99.1). Catalysed by methylmalonyl-CoA/ethylmalonyl-CoA epimerase: mce (CIT39_16195).
(R)-Methylmalonyl-CoA <=> Succinyl-CoA (R00833, EC 5.4.99.2). Catalysed by methylmalonyl-CoA mutase: scpA (CIT39_08890).
L-Malyl-CoA <=> Acetyl-CoA + Glyoxylate (R00473, EC 4.1.3.24). Catalysed by malyl-CoA/(S)-citramalyl-CoA lyase: CIT39_02900.
Propanoyl-CoA => L-erythro-3-Methylmalyl-CoA. Propanoyl-CoA + Glyoxylate <=> L-erythro-3-Methylmalyl-CoA (R00934, EC 4.1.3.24). Catalysed by malyl-CoA/(S)-citramalyl-CoA lyase: CIT39_02900.
(3S)-Citramalyl-CoA <=> Acetyl-CoA + Pyruvate (R00237, EC 4.1.3.25). Catalysed by malyl-CoA/(S)-citramalyl-CoA lyase: CIT39_02900.
Acetoacetyl-CoA => Acetyl-CoA. 2 Acetyl-CoA <=> CoA + Acetoacetyl-CoA (R00238, EC 2.3.1.9). Catalysed by acetyl-CoA C-acetyltransferase: CIT39_22030, CIT39_33035, CIT39_18045, CIT39_02855, CIT39_11600, CIT39_11705, CIT39_08265, CIT39_05395, CIT39_27055, CIT39_01375, CIT39_00650.
10-Formyltetrahydrofolate => 5,10-Methenyltetrahydrofolate. 5,10-Methenyltetrahydrofolate + H2O <=> 10-Formyltetrahydrofolate + H+ (R01655, EC 3.5.4.9). Catalysed by methylenetetrahydrofolate dehydrogenase (NADP+) / methenyltetrahydrofolate cyclohydrolase: folD (CIT39_31720).
5,10-Methenyltetrahydrofolate => 5,10-Methylenetetrahydrofolate. 5,10-Methylenetetrahydrofolate + NADP+ <=> 5,10-Methenyltetrahydrofolate + NADPH (R01220, EC 1.5.1.5). Catalysed by methylenetetrahydrofolate dehydrogenase (NADP+) / methenyltetrahydrofolate cyclohydrolase: folD.
5,10-Methylenetetrahydrofolate => 5-Methyltetrahydrofolate. 5-Methyltetrahydrofolate + NAD+ <=> 5,10-Methylenetetrahydrofolate + NADH + H+ (R07168, EC 1.5.1.54). Catalysed by methylenetetrahydrofolate reductase (NADH): metF (CIT39_26985).
Acetyl phosphate <=> Acetate. ATP + Acetate <=> ADP + Acetyl phosphate (R00315, EC 2.7.2.1). Catalysed by acetate kinase: CIT39_05855.
Acetate => Acetyl-CoA. ATP + Acetate + CoA <=> AMP + Diphosphate + Acetyl-CoA (R00235, EC 6.2.1.1). Catalysed by acetyl-CoA synthetase: CIT39_03000, CIT39_11750, acs (CIT39_31595).

This pathway is Carbon fixation pathways in prokaryotes - Bradyrhizobium symbiodeficiens.
KEGG pathway bsym00720
Class: Metabolism > Energy metabolism
